Pathway: Glutathione metabolism - Mycolicibacterium aubagnense
KEGG pathway maub00480
Organism: Mycolicibacterium aubagnense (Prokaryotes > Bacteria > Actinomycetota > Mycolicibacterium)
Genes are placed on KEGG's reference pathway by orthology. The organism may not use every step.
Only part of this genome's gene assignments is listed here.
Class: Metabolism > Metabolism of other amino acids

[Reactions]
  L-Glutamate => gamma-L-Glutamyl-L-cysteine. ATP + L-Glutamate + L-Cysteine <=> ADP + Orthophosphate + gamma-L-Glutamyl-L-cysteine (R00894, EC 6.3.2.2). Catalysed by glutamate---cysteine ligase: egtA (MAUB_28620); glutamate---cysteine ligase / carboxylate-amine ligase: MAUB_24940.
  5-Oxoproline => L-Glutamate. ATP + 5-Oxoproline + 2 H2O <=> ADP + Orthophosphate + L-Glutamate (R00251, EC 3.5.2.9). Catalysed by 5-oxoprolinase (ATP-hydrolysing) subunit A: MAUB_27270.
  Cys-Gly => Glycine + L-Cysteine. Cys-Gly + H2O <=> L-Cysteine + Glycine (R00899, EC 3.4.11.1, 3.4.11.2). Catalysed by leucyl aminopeptidase: pepA (MAUB_51520); aminopeptidase N: pepN (MAUB_48760).
  R-S-Cysteinylglycine => S-Substituted L-cysteine + Glycine. R-S-Cysteinylglycine + H2O <=> S-Substituted L-cysteine + Glycine (R04951, EC 3.4.11.1, 3.4.11.2). Catalysed by leucyl aminopeptidase: pepA; aminopeptidase N: pepN.
  NADP+ => NADPH. Isocitrate + NADP+ <=> 2-Oxoglutarate + CO2 + NADPH + H+ (R00267, EC 1.1.1.42). Catalysed by isocitrate dehydrogenase: MAUB_18420.
  NADP+ => NADPH. 6-Phospho-D-gluconate + NADP+ <=> D-Ribulose 5-phosphate + CO2 + NADPH + H+ (R01528, EC 1.1.1.44). Catalysed by 6-phosphogluconate dehydrogenase: gnd_1 (MAUB_07220), gnd_2 (MAUB_31080), MAUB_33800.
  NADP+ => NADPH. beta-D-Glucose 6-phosphate + NADP+ <=> D-Glucono-1,5-lactone 6-phosphate + NADPH + H+ (R02736, EC 1.1.1.363, 1.1.1.49). Catalysed by glucose-6-phosphate 1-dehydrogenase: zwf_1 (MAUB_01880), zwf_2 (MAUB_03250), zwf_3 (MAUB_30930).
  L-Ornithine => Putrescine. L-Ornithine <=> Putrescine + CO2 (R00670, EC 4.1.1.17). Catalysed by ornithine decarboxylase: speC (MAUB_32560).
  Putrescine => Spermidine. S-Adenosylmethioninamine + Putrescine <=> 5'-Methylthioadenosine + Spermidine (R01920, EC 2.5.1.16). Catalysed by spermidine synthase: MAUB_32570, speE (MAUB_53680).
  Cadaverine => Aminopropylcadaverine. S-Adenosylmethioninamine + Cadaverine <=> 5'-Methylthioadenosine + Aminopropylcadaverine (R08359, EC 2.5.1.16). Catalysed by spermidine synthase: MAUB_32570, speE.
